MapMan bin: Solute transport > carrier-mediated transport > CPA superfamily > CPA-2 family > proton:potassium cation antiporter (KEA)
Species: Carica papaya
Database: MapMan bin assignment (PLAZA 5.0)
Identifier: 24.2.8.2.2
Parent bin: Solute transport > carrier-mediated transport > CPA superfamily > CPA-2 family

Genes assigned to this bin (4):
Cpa.g.sc18.224, Cpa.g.sc20.55, Cpa.g.sc3.257, Cpa.g.sc93.16
